Organism: Yersinia canariae. Proteins placed by automatic annotation (unreviewed entries).

Sub-pathway: S-adenosyl-L-methionine from L-methionine
Step 1 of 1: methionine adenosyltransferase (EC 2.5.1.6). Genes: metK (F0T03_17680, A0A857F3N3)
  L-methionine + ATP + H2O = S-adenosyl-L-methionine + phosphate + diphosphate [RHEA:21080]

Pathway: S-adenosyl-L-methionine biosynthesis (amino-acid biosynthesis) in Yersinia canariae.
